A KEGG organism pathway
Organism: Pieris brassicae (large cabbage white) (Eukaryotes > Animals > Insects > Lepidoptera)
Derived from the reference map by orthology, which does not show that the pathway is active here.

Interactions and regulation (reference wiring, genes placed by orthology):
  123716025 [AMFR] activates the complex of RpL40 group (RpL40, RpS27A, 123707791 [UBB_C], 123706682 [UBB_C], 123706898 [UBB_C]) + Marf group (Marf, Miro, Tom70, 123716451 [FKBP8]) by ubiquitination.
  Smurf activates the complex of RpL40 group + Marf group by ubiquitination.
  123713018 [MARCH5] activates the complex of RpL40 group + Marf group by ubiquitination.
  The complex of 123715511 [TOM40]/123716377 [TOM40] + Tom70 + 123720730 [TOM20] activates 123708185 [SIAH1]/123710200 [SIAH1], ari-1 and Atg6.
  ari-1 activates the complex of RpL40 group + Marf group by ubiquitination.
  123708185 [SIAH1]/123710200 [SIAH1] activates the complex of RpL40 group + Marf group by ubiquitination.
  Mul1 activates the complex of RpL40 group + Marf group by ubiquitination.
  Usp30 inhibits Marf group.
  Marf binds Opa1.
  CkIIalpha/CkIIbeta/123711122 [CSNK2B] inhibits 123716361 [FUNDC1] by phosphorylation.
  123716361 [FUNDC1] binds Atg8/123710118 [MAP1LC].
  Src64B inhibits 123716361 [FUNDC1] by phosphorylation.
  Pgam5 inhibits 123716361 [FUNDC1] by dephosphorylation.
  BNIP3 binds Atg8/123710118 [MAP1LC].
  PEK activates eIF2alpha by phosphorylation.
  bsk activates Jra by phosphorylation.
  123716451 [FKBP8] binds Atg8/123710118 [MAP1LC].
  Mul1 binds Atg8/123710118 [MAP1LC].
  123717483 [SAM50] binds Atg8/123710118 [MAP1LC].
  Phb2/123714542 [PHB2] binds Atg8/123710118 [MAP1LC].
  123706947 [MTX] binds Atg8/123710118 [MAP1LC].
  The complex of Mon1 + Ccz1 activates Rab7.
  Fis1 activates Tbc1d15-17.
  Tbc1d15-17 activates Rab7.

Genes:
  123711685: uncharacterized protein LOC123711685 isoform X1 [K17985]
  123715511: mitochondrial import receptor subunit TOM40 homolog 1-like [K11518]
  123716377: mitochondrial import receptor subunit TOM40 homolog 1-like [K11518]
  123720730: mitochondrial import receptor subunit TOM20 homolog [K17770]
  Tom70 (123720008): mitochondrial import receptor subunit TOM70 [K17768]
  123713018: E3 ubiquitin-protein ligase MARCHF5 [K10660; EC 2.3.2.27]
  Smurf (123708582): E3 ubiquitin-protein ligase SMURF2 [K04678; EC 2.3.2.26]
  123716025: E3 ubiquitin-protein ligase AMFR-like [K10636; EC 2.3.2.36]
  Mul1 (123708640): mitochondrial E3 ubiquitin protein ligase 1 [K15688; EC 2.3.2.27]
  123708185: E3 ubiquitin-protein ligase SIAH1A-like [K04506; EC 2.3.2.27]
  123710200: E3 ubiquitin-protein ligase siah-1 [K04506; EC 2.3.2.27]
  ari-1 (123706683): E3 ubiquitin-protein ligase ariadne-1 isoform X1 [K11968; EC 2.3.2.31]
  Marf (123708982): transmembrane GTPase Marf [K06030; EC 3.6.5.-]
  Miro (123711182): mitochondrial Rho GTPase [K07870; EC 3.6.5.-]
  RpL40 (123719602): ubiquitin-60S ribosomal protein L40 [K02927]
  RpS27A (123719068): ubiquitin-40S ribosomal protein S27a [K02977]
  123706682: LOW QUALITY PROTEIN: polyubiquitin-C-like [K08770]
  123706898: LOW QUALITY PROTEIN: polyubiquitin-like [K08770]
  123707791: LOW QUALITY PROTEIN: polyubiquitin-B-like [K08770]
  IKKepsilon (123715977): serine/threonine-protein kinase TBK1 [K05410; EC 2.7.11.10]
  Atg8 (123708910): gamma-aminobutyric acid receptor-associated protein [K08341]
  123710118: uncharacterized protein LOC123710118 isoform X1 [K10435]
  Atg6 (123720627): beclin-1-like protein [K08334]
  Usp8 (123709580): ubiquitin carboxyl-terminal hydrolase 8 isoform X1 [K11839; EC 3.4.19.12]
  Usp30 (123710050): ubiquitin carboxyl-terminal hydrolase 30 homolog [K11851; EC 3.4.19.12]
  Pgam5 (123713529): serine/threonine-protein phosphatase Pgam5, mitochondrial isoform X1 [K15637; EC 3.1.3.16]
  CkIIalpha (123716157): casein kinase II subunit alpha isoform X1 [K03097; EC 2.7.11.1]
  CkIIbeta (123709420): casein kinase II subunit beta [K03115]
  123711122: casein kinase II subunit beta-like [K03115]
  Src64B (123710146): tyrosine-protein kinase Src64B isoform X1 [K05704; EC 2.7.10.2]
  123716361: FUN14 domain-containing protein 1A [K17986]
  BNIP3 (123715187): BCL2/adenovirus E1B 19 kDa protein-interacting protein 3 isoform X1 [K15464]
  123716451: peptidyl-prolyl cis-trans isomerase FKBP8 [K09574; EC 5.2.1.8]
  123717483: sorting and assembly machinery component 50 homolog A [K07277]
  123714542: prohibitin-2-like [K17081]
  Phb2 (123714636): prohibitin-2 [K17081]
  123706947: metaxin-1 isoform X1 [K17776]
  PEK (123709992): eukaryotic translation initiation factor 2-alpha kinase isoform X1 [K08860; EC 2.7.11.1]
  eIF2alpha (123707629): eukaryotic translation initiation factor 2 subunit 1 [K03237]
  bsk (123713134): stress-activated protein kinase JNK isoform X1 [K04440; EC 2.7.11.24]
  Jra (123716299): transcription factor jun-D [K04448]
  Ras85D (123707021): GTPase HRas [K07827]
  123710495: ras-related protein M-Ras-like isoform X1 [K07831]
  Ras64B (123709329): ras-like protein 2 [K07830]
  foxo (123710566): forkhead box protein O [K09408]
  Rab5 (123709121): ras-related protein Rab-5B [K07888]
  Mon1 (123711220): protein SAND [K20195]
  Ccz1 (123709605): vacuolar fusion protein CCZ1 homolog [K27045]
  Rab7 (123707544): ras-related protein Rab-7a [K07897; EC 3.6.5.2]
  Tbc1d15-17 (123708212): TBC1 domain family member 15 isoform X1 [K20168]
  Fis1 (123707682): mitochondrial fission 1 protein [K17969]
  Atg9 (123718457): autophagy-related protein 9A [K17907]
  Opa1 (123717088): dynamin-like 120 kDa protein, mitochondrial isoform X1 [K17079; EC 3.6.5.5]
  TER94 (123716754): transitional endoplasmic reticulum ATPase TER94 [K13525]

This pathway is Mitophagy - animal - Pieris brassicae (large cabbage white).
KEGG pathway pbx04137
Class: Cellular Processes > Transport and catabolism
